A KEGG organism pathway
Organism: Desulfovibrio fairfieldensis (Prokaryotes > Bacteria > Thermodesulfobacteriota > Desulfovibrio)
Projected from a reference pathway through KEGG orthologs, so not all of it need apply to this organism.

## Reactions
* D-Glucose 1-phosphate => dTDP-glucose. dTTP + D-Glucose 1-phosphate <=> Diphosphate + dTDP-glucose (R02328, EC 2.7.7.24). Catalysed by glucose-1-phosphate thymidylyltransferase: AXF13_07130.
* dTDP-glucose => dTDP-4-oxo-6-deoxy-D-glucose. dTDP-glucose <=> dTDP-4-oxo-6-deoxy-D-glucose + H2O (R06513, EC 4.2.1.46). Catalysed by dTDP-glucose 4,6-dehydratase: AXF13_07125.

The pathway described above: Acarbose and validamycin biosynthesis - Desulfovibrio fairfieldensis
KEGG pathway dfi00525
Class: Metabolism > Biosynthesis of other secondary metabolites
